EMBL GEMs Bizionia paragorgiae DSM 23842: Oxidative Phosphorylation
Organism: Bizionia paragorgiae DSM 23842
7 reactions and 8 genes.
The model file names no subsystems; reactions are grouped by the subsystem or pathway that their identifiers have in BiGG, VMH, KEGG or MetaCyc, so a group may be only a fragment of its pathway.

1. Glucose dehydrogenase (ubiquinone-8 as acceptor) (periplasm) (GLCDpp)
   Ubiquinone-8 [cytosol] + D-Glucose [periplasm] + H2O [periplasm] -> Ubiquinol-8 [cytosol] + D-Gluconate [periplasm] + H+ [periplasm]
   Genes: WP_092136404.1

2. NADH dehydrogenase (menaquinone-8 & 0 protons) (NADH10)
   H+ + Menaquinone 8 + NADH -> Menaquinol 8 + NAD+  (cytosol)
   Genes: WP_092133177.1

3. NADH dehydrogenase (ubiquinone-8 ) (NADH5)
   H+ + NADH + Ubiquinone-8 -> NAD+ + Ubiquinol-8  (cytosol)
   Genes: WP_092133177.1

4. QRr
   H+ + NADPH + Ubiquinone -> NADP+ + Ubiquinol  (cytosol)
   Genes: WP_092133124.1

5. Thioredoxin reductase (NADPH) (TRDR), EC 1.8.1.9
   H+ + NADPH + Oxidized thioredoxin -> NADP+ + Reduced thioredoxin  (cytosol)
   Genes: WP_092133047.1 or WP_092133154.1 or WP_092135092.1 or WP_092135484.1 or (WP_092133047.1 and WP_092133154.1) or (WP_092133154.1 and WP_092136591.1)

6. Dimethyl sulfoxide reductase (Demethylmenaquinol 8) (DMSOR2e)
   2-Demethylmenaquinol 8 [cytosol] + Dimethyl sulfoxide [extracellular space] -> 2-Demethylmenaquinone 8 [cytosol] + Dimethyl sulfide [extracellular space] + H2O [extracellular space]

7. NADH dehydrogenase (demethylmenaquinone-8 & 0 protons) (NADH9)
   2-Demethylmenaquinone 8 + H+ + NADH -> 2-Demethylmenaquinol 8 + NAD+  (cytosol)
   Genes: WP_092133177.1

Genes: WP_092136404.1, WP_092133177.1, WP_092133124.1, WP_092133047.1, WP_092133154.1, WP_092135092.1, WP_092135484.1, WP_092136591.1